# Vesicle trafficking > vesicle tethering > TRAPP-II complex-specific components > component *(TRAPPC2L)

Organism: Solanum tuberosum
Source: MapMan bin assignment (Mercator4 v7, UniTato)

Genes assigned to this bin (1):
- Soltu.DM.01G051240

Identifier: 22.7.6.3
Parent bin: Vesicle trafficking > vesicle tethering > TRAPP-II complex-specific components
